EMBL GEMs Lyngbya aestuarii BL J: Fatty acid activation
Organism: Lyngbya aestuarii BL J
6 reactions and 2 genes.
The model file names no subsystems; reactions are grouped by the subsystem or pathway that their identifiers have in BiGG, VMH, KEGG or MetaCyc, so a group may be only a fragment of its pathway.

1. Fatty acid  CoA ligase  hexadecanoate, EC 6.2.1.3
   ATP + CoA + Hexadecanoate (n-C16:0) -> AMP + Palmitoyl-CoA (n-C16:0CoA) + Diphosphate  (cytosol)
   Genes: WP_023069135.1 or WP_023069367.1

2. Fatty acid  CoA ligase  hexadecenoate
   ATP + CoA + Hexadecenoate (n-C16:1) -> AMP + Hexadecenoyl-CoA (n-C16:1CoA) + Diphosphate  (cytosol)
   Genes: WP_023069135.1 or WP_023069367.1

3. Fatty acid  CoA ligase  octadecanoate, EC 6.2.1.3
   ATP + CoA + Octadecanoate (n-C18:0) -> AMP + Diphosphate + Stearoyl-CoA (n-C18:0CoA)  (cytosol)
   Genes: WP_023069135.1 or WP_023069367.1

4. Fatty acid  CoA ligase  octadecenoate
   ATP + CoA + Octadecenoate (n-C18:1) -> AMP + Octadecenoyl-CoA (n-C18:1CoA) + Diphosphate  (cytosol)
   Genes: WP_023069135.1 or WP_023069367.1

5. Fatty-acid--CoA ligase
   ATP + CoA + Arachidic acid -> AMP + Diphosphate + Arachidyl coenzyme A  (cytosol)
   Genes: WP_023069135.1 or WP_023069367.1

6. Fatty-acid--CoA ligase (octanoate), EC 6.2.1.3
   ATP + CoA + Octanoate (n-C8:0) -> AMP + Octanoyl-CoA (n-C8:0CoA) + Diphosphate  (cytosol)
   Genes: WP_023069135.1 or WP_023069367.1